Organism: Homo sapiens
Modification: phosphorylation
Evidence: text mining, prediction, high-throughput screens or automatic expansion of pathway diagrams; not curated as such by hand; the effect may be indirect

Proteins and sites reported downstream:
BAD: Ser75 [Sparser; PMID 28569785]
NOS3: Ser1177 [REACH, Sparser; PMID 20694540]
PAK2: Thr402 [REACH; PMID 25979836]

Upstream protein: VIP
Protein name: VIP peptides